Threonine biosynthesis in Gynuella sunshinyii YC6258

Genome GCF_000940805.1 (Gammaproteobacteria); 2 of 3 orthologous groups present.

- SrkA, Homoserine kinase (COG2334; EC 2.7.1.39): YC6258_RS04035 (WP_044615909.1, 261 aa), YC6258_RS04825 (WP_044619734.1, 304 aa), YC6258_RS08700 (WP_044616650.1, 333 aa)
- ThrC, Threonine synthase (COG0498; EC 4.2.3.1): YC6258_RS10810 (WP_044617002.1, 464 aa)
Not found in this genome: ThrB (COG0083)
